CMP-3-deoxy-D-manno-octulosonate biosynthesis in Pararobbsia alpina

Class: Nucleotide-sugar biosynthesis. Proteins placed by automatic annotation (unreviewed entries).

Sub-pathway: CMP-3-deoxy-D-manno-octulosonate from 3-deoxy-D-manno-octulosonate and CTP
Step 1 of 1: 3-deoxy-manno-octulosonate cytidylyltransferase (EC 2.7.7.38). Genes: kdsB (LMG28138_00235, A0A6S7AYG2)
  3-deoxy-alpha-D-manno-oct-2-ulosonate + CTP = CMP-3-deoxy-beta-D-manno-octulosonate + diphosphate [RHEA:23448]
